Organism: Antarcticimicrobium sediminis. Proteins placed by automatic annotation (unreviewed entries).

Sub-pathway: glycolate from 2-phosphoglycolate
Step 1 of 1: phosphoglycolate phosphatase (EC 3.1.3.18). Genes: gph (E1B25_06815, A0A4R5EXL0)
  2-phosphoglycolate + H2O = glycolate + phosphate [RHEA:14369]

Pathway: glycolate biosynthesis (organic acid metabolism) in Antarcticimicrobium sediminis.
